A KEGG organism pathway
Organism: Vidua macroura (Pin-tailed whydah) (Eukaryotes > Animals > Birds > Passeriformes)
The steps and any description are KEGG's general ones. This genome's genes are matched to them by orthology.
Only part of this genome's gene assignments is listed here.

Genes
- RPL10A (128818599): large subunit ribosomal protein L10Ae [K02865]
- RPL11 (128819032): large subunit ribosomal protein L11e [K02868]
- RPL12 (128817582): large subunit ribosomal protein L12e [K02870]
- MRPL14 (128804553): large subunit ribosomal protein L14 [K02874]
- RPL14 (128814100): large subunit ribosomal protein L14e [K02875]
- MRPL15 (128813364): large subunit ribosomal protein L15 [K02876]
- RPL15 (128811779): large subunit ribosomal protein L15e [K02877]
- MRPL16 (128809479): large subunit ribosomal protein L16 [K02878]
- RPL18A (128807392): large subunit ribosomal protein L18Ae [K02882]
- RPL19 (128819774): large subunit ribosomal protein L19e [K02885]
- MRPL20 (128818390): large subunit ribosomal protein L20 [K02887]
- MRPL21 (128808365): large subunit ribosomal protein L21 [K02888]
- RPL21 (128803859): large subunit ribosomal protein L21e [K02889]
- RPL22L1 (128811952): large subunit ribosomal protein L22e [K02891]
- RPL22 (128818466): large subunit ribosomal protein L22e [K02891]
- MRPL23 (128809514): large subunit ribosomal protein L23 [K02892]
- RPL23A (128817332): large subunit ribosomal protein L23Ae [K02893]
- RPL23 (128819800): large subunit ribosomal protein L23e [K02894]
- MRPL24 (128820425): large subunit ribosomal protein L24 [K02895]
- RPL24 (128803452): large subunit ribosomal protein L24e [K02896]
- RSL24D1 (128813393): large subunit ribosomal protein L24e [K02896]
- RPL26L1 (128815019): large subunit ribosomal protein L26e [K02898]
- RPL27 (128819914): large subunit ribosomal protein L27e [K02901]
- MRPL28 (128815618): large subunit ribosomal protein L28 [K02902]
- MRPL3 (128817492): large subunit ribosomal protein L3 [K02906]
- RPL30 (128815142): large subunit ribosomal protein L30e [K02908]
- RPL31 (128803975): large subunit ribosomal protein L31e [K02910]
- MRPL33 (128805356): large subunit ribosomal protein L33 [K02913]
- RPL34 (128806695): large subunit ribosomal protein L34e [K02915]
- RPL36 (128819278): large subunit ribosomal protein L36e [K02920]
- 128821388: large subunit ribosomal protein L37e [K02922]
- RPL37 (128821770): large subunit ribosomal protein L37e [K02922]
- UBA52 (128819400): ubiquitin-large subunit ribosomal protein L40e [K02927]
- RPL7A (128817553): large subunit ribosomal protein L7Ae [K02936]
- RPL8 (128804072): large subunit ribosomal protein L8e [K02938]
- MRPL9 (128820419): large subunit ribosomal protein L9 [K02939]
- RPLP0 (128816129): large subunit ribosomal protein LP0 [K02941]
- RPLP1 (128806793): large subunit ribosomal protein LP1 [K02942]
- RPLP2 (128809470): large subunit ribosomal protein LP2 [K02943]
- MRPS12 (128802667): small subunit ribosomal protein S12 [K02950]
- RPS12 (128804627): small subunit ribosomal protein S12e [K02951]
- MRPS14 (128811302): small subunit ribosomal protein S14 [K02954]
- RPS15 (128819393): small subunit ribosomal protein S15e [K02958]
- RPS16 (128807594): small subunit ribosomal protein S16e [K02960]
- RPS17 (128813187): small subunit ribosomal protein S17e [K02962]
- MRPS18A (128805297): small subunit ribosomal protein S18 [K02963]
- MRPS2 (128817644): small subunit ribosomal protein S2 [K02967]
- RPS20 (128808766): small subunit ribosomal protein S20e [K02969]
- RPS21 (128815715): small subunit ribosomal protein S21e [K02971]
- RPS24 (128810531): small subunit ribosomal protein S24e [K02974]
- RPS27A (128805169): ubiquitin-small subunit ribosomal protein S27Ae [K02977]
- RPS27 (128820476): small subunit ribosomal protein S27e [K02978]
- RPS28 (128819442): small subunit ribosomal protein S28e [K02979]
- RPS29 (128808847): small subunit ribosomal protein S29e [K02980]
- RPS2 (128815131): small subunit ribosomal protein S2e [K02981]
- RPS3A (128806664): small subunit ribosomal protein S3Ae [K02984]
- RPS4X (128814464): small subunit ribosomal protein S4e [K02987]
- MRPS6 (128803328): small subunit ribosomal protein S6 [K02990]
- RPS6 (128822510): small subunit ribosomal protein S6e [K02991]
- MRPS7 (128816849): small subunit ribosomal protein S7 [K02992]
- RPS7 (128804534): small subunit ribosomal protein S7e [K02993]
- RPS8 (128811622): small subunit ribosomal protein S8e [K02995]
- MRPS9 (128804325): small subunit ribosomal protein S9 [K02996]
- RPSA (128805174): small subunit ribosomal protein SAe [K02998]
- RACK1 (128802849): guanine nucleotide-binding protein subunit beta-2-like 1 protein [K14753]
- MRPS25 (128814086): small subunit ribosomal protein S25 [K17404]
- DAP3 (128820630): small subunit ribosomal protein S29 [K17408]
- MRPS33 (128807788): small subunit ribosomal protein S33 [K17411]
- MRPL38 (128817014): large subunit ribosomal protein L38 [K17419]
- MRPL41 (128817581): large subunit ribosomal protein L41 [K17422]
- MRPL42 (128807551): large subunit ribosomal protein L42 [K17423]
- MRPL43 (128810636): large subunit ribosomal protein L43 [K17424]
- MRPL44 (128812293): large subunit ribosomal protein L44 [K17425; EC 3.1.26.-]
- MRPL46 (128813181): large subunit ribosomal protein L46 [K17427]
- MRPL54 (128819231): large subunit ribosomal protein L54 [K17435]
- MRPL55 (128814406): large subunit ribosomal protein L55 [K17436]
- JXX56_mgr02 (63024166): mitochondrial 12S ribosomal RNA [K26191]
- JXX56_mgr01 (63024167): mitochondrial 16S ribosomal RNA [K26192]

Name of this pathway: Ribosome - Vidua macroura (Pin-tailed whydah)
KEGG pathway vmc03010
Class: Genetic Information Processing > Translation
